Carbohydrate-active enzymes of one genome, by CAZy family (locus or protein name [GenBank protein]).
Glycoside Hydrolases (GH) in 41 proteins; GlycosylTransferases (GT) in 32 proteins; Polysaccharide Lyases (PL) in 1 proteins; Carbohydrate Esterases (CE) in 10 proteins; Carbohydrate-Binding Modules (CBM) in 16 proteins

GH1 (6): ACN6MY_12785 [XQA30182.1]; ACN6MY_08090 (BglA) [XQA29438.1]; ACN6MY_07920 [XQA29411.1]; ACN6MY_12775 [XQA26163.1]; ACN6MY_18610 [XQA27222.1]; ACN6MY_14095 [XQA26402.1]
GH2 (2): ACN6MY_04615 [XQA28826.1]; ACN6MY_18730 [XQA27246.1]
GH3 (3): ACN6MY_10680 (NagZ) [XQA29898.1]; ACN6MY_00510 [XQA28134.1]; ACN6MY_14720 [XQA26515.1]
GH4 (1): ACN6MY_14065 [XQA26396.1]
GH13 (9): ACN6MY_08690 [XQA29538.1]; ACN6MY_05460 (TreC) [XQA28980.1]; ACN6MY_19430 [XQA27363.1]; ACN6MY_04835 [XQA28868.1]; ACN6MY_11300 [XQA30010.1]; ACN6MY_07485 [XQA29331.1]; ACN6MY_19555 [XQA27385.1]; ACN6MY_18745 [XQA27249.1]; ACN6MY_01520 [XQA28325.1]
GH15 (1): ACN6MY_13500 [XQA30190.1]
GH23 (2): ACN6MY_23090 [XQA28006.1]; ACN6MY_07760 [XQA29381.1]
GH32 (2): ACN6MY_15375 [XQA26631.1]; ACN6MY_08700 [XQA29540.1]
GH36 (2): ACN6MY_04620 [XQA28827.1]; ACN6MY_01465 [XQA28314.1]
GH50 (1): ACN6MY_19980 (fragment) [XQA27459.1]
GH73 (2): ACN6MY_00255 [XQA28086.1]; ACN6MY_00275 [XQA28089.1]
GH130 (1): ACN6MY_18735 [XQA27247.1]
GH170 (1): ACN6MY_10065 [XQA29793.1]
GH171 (1): ACN6MY_14715 [XQA30202.1]
GHnc (1): ACN6MY_03730 [XQA28673.1]
GT2 (8): ACN6MY_06435 [XQA29135.1]; ACN6MY_07945 [XQA29414.1]; ACN6MY_19880 [XQA27440.1]; ACN6MY_13460 [XQA26283.1]; ACN6MY_08580 [XQA29521.1]; ACN6MY_06425 [XQA29133.1]; ACN6MY_03860 [XQA28698.1]; ACN6MY_19895 [XQA27443.1]
GT4 (7): ACN6MY_03955 [XQA28713.1]; ACN6MY_19915 [XQA27447.1]; ACN6MY_19885 [XQA27441.1]; ACN6MY_16645 (BshA) [XQA26861.1]; ACN6MY_00235 [XQA28082.1]; ACN6MY_13285 [XQA26249.1]; ACN6MY_03950 [XQA28712.1]
GT5 (1): ACN6MY_13480 (GlgA) [XQA26287.1]
GT26 (1): ACN6MY_00215 [XQA28079.1]
GT28 (3): ACN6MY_15915 [XQA26725.1]; ACN6MY_08545 [XQA29514.1]; ACN6MY_21495 [XQA27738.1]
GT51 (5): ACN6MY_06880 [XQA29213.1]; ACN6MY_16575 [XQA26847.1]; ACN6MY_22210 [XQA27845.1]; ACN6MY_00985 [XQA28225.1]; ACN6MY_21315 [XQA27706.1]
GT108 (1): ACN6MY_18740 [XQA27248.1]
GT119 (4): ACN6MY_04545 [XQA28813.1]; ACN6MY_22560 [XQA27911.1]; ACN6MY_09685 (SpovE) [XQA29723.1]; ACN6MY_08905 [XQA29575.1]
GT126 (1): ACN6MY_19890 [XQA27442.1]
GTnc (1): ACN6MY_19900 [XQA27444.1]
PL9 (1): ACN6MY_12725 [XQA26155.1]
CE4 (8): ACN6MY_10385 [XQA29851.1]; ACN6MY_02875 (PdaB) [XQA28543.1]; ACN6MY_12530 [XQA26118.1]; ACN6MY_15805 [XQA26704.1]; ACN6MY_08535 [XQA29512.1]; ACN6MY_21275 [XQA27699.1]; ACN6MY_05870 (PdaA) [XQA29050.1]; ACN6MY_21485 [XQA27736.1]
CE9 (1): ACN6MY_05840 (NagA) [XQA29045.1]
CE14 (1): ACN6MY_16650 (Bshb1) [XQA26862.1]
CBM34+GH13 (1): ACN6MY_07465 [XQA29327.1]
CBM41+CBM41+CBM48+GH13 (1): ACN6MY_04830 (PulA) [XQA28867.1]
CBM50 (7): ACN6MY_20555 (SpoviD) [XQA27566.1]; ACN6MY_15750 [XQA26693.1]; ACN6MY_16910 [XQA26909.1]; ACN6MY_03735 [XQA28674.1]; ACN6MY_05440 [XQA28976.1]; ACN6MY_10855 [XQA29930.1]; ACN6MY_20280 (SafA) [XQA27513.1]
CBM50+CBM50 (1): ACN6MY_15675 [XQA26680.1]
CBM50+CBM50+CBM50 (1): ACN6MY_00285 [XQA28091.1]
CBM50+CBM50+CBM50+GH18 (1): ACN6MY_16200 [XQA26781.1]
CBM50+CBM50+GH18 (2): ACN6MY_15290 [XQA26616.1]; ACN6MY_22105 [XQA27826.1]
CBMnc+GH13 (1): ACN6MY_13495 (GlgB) [XQA26290.1]

This is Peribacillus sp. B-H-3.